Aminobenzoate degradation - Pectobacterium parmentieri RNS 08-42-1A
KEGG pathway ppar00627
Organism: Pectobacterium parmentieri RNS 08-42-1A (Prokaryotes > Bacteria > Enterobacteria > Pectobacterium)
The steps and any description are KEGG's general ones. This genome's genes are matched to them by orthology.
Class: Metabolism > Xenobiotics biodegradation and metabolism

## Reactions
Benzoyl phosphate => Benzoate. Benzoyl phosphate + H2O <=> Benzoate + Orthophosphate (R01421, EC 3.6.1.7). Catalysed by acylphosphatase: A8F97_04400.
Phenol => 4-Hydroxybenzoate. 4-Hydroxybenzoate <=> Phenol + CO2 (R01238, EC 4.1.1.61). Catalysed by vanillate/4-hydroxybenzoate decarboxylase subunit C: A8F97_01980; flavin prenyltransferase: A8F97_11400; vanillate/4-hydroxybenzoate decarboxylase subunit D: A8F97_01985.
3-Hydroxy-5-oxohexanoate => 3-Hydroxy-5-oxohexanoyl-CoA. 3-Hydroxy-5-oxohexanoate + Acetyl-CoA <=> 3-Hydroxy-5-oxohexanoyl-CoA + Acetate (R07832, EC 2.8.3.8). Catalysed by acetate CoA/acetoacetate CoA-transferase alpha subunit: A8F97_02805; acetate CoA/acetoacetate CoA-transferase beta subunit: A8F97_02800.
